Organism: Lupinus albus
Source: MapMan bin assignment (PLAZA 5.0)

Factor (1):
Lalb_Chr18g0047151

Factor (2):
Lalb_Chr22g0356311 Lalb_Chr01g0005451

Factor (3):
Lalb_Chr02g0148401, Lalb_Chr02g0148391, Lalb_Chr06g0167821

Stabilizing factor (1):
Lalb_Chr16g0376791

Factor (3):
Lalb_Chr16g0380801, Lalb_Chr03g0034941, Lalb_Chr05g0215471

Factor (1):
Lalb_Chr15g0076921

Chaperone-like factor (1):
Lalb_Chr16g0384701

Factor (2):
Lalb_Chr20g0112991, Lalb_Chr02g0153481

Factor (1):
Lalb_Chr05g0212091

PsbA-translation activator (1):
Lalb_Chr04g0264781

PsbJ/psbN-translation activator (1):
Lalb_Chr14g0362981

Thioredoxin (6):
Lalb_Chr08g0240851, Lalb_Chr03g0030611, Lalb_Chr09g0328391, Lalb_Chr25g0286451, Lalb_Chr01g0016891, Lalb_Chr11g0066361

LHCII-stabilizing factor (2):
Lalb_Chr05g0220921, Lalb_Chr16g0386441

Membrane fusion protein (2):
Lalb_Chr07g0192831, Lalb_Chr19g0138461

Thylakoid biogenesis factor (1):
Lalb_Chr12g0201721

Protein-folding catalyst (1):
Lalb_Chr07g0195551

Factor (1):
Lalb_Chr01g0012061

Factor (1):
Lalb_Chr06g0161271

Factor (1):
Lalb_Chr03g0024761

Factor (5):
Lalb_Chr01g0006651, Lalb_Chr20g0109451, Lalb_Chr03g0030811, Lalb_Chr19g0134031, Lalb_Chr25g0286181

HCF244-OHP factor complex (5):
Lalb_Chr19g0130091 Lalb_Chr03g0042411 Lalb_Chr01g0022631 Lalb_Chr08g0246801 Lalb_Chr03g0035541

Regulatory protein (2):
Lalb_Chr24g0399841, Lalb_Chr14g0366761

Regulatory protein (2):
Lalb_Chr02g0152741, Lalb_Chr06g0170731

MapMan bin: Photosynthesis > photophosphorylation > photosystem II > assembly
Identifier: 1.1.1.3
Parent bin: Photosynthesis > photophosphorylation > photosystem II
Child terms with annotated genes: Photosynthesis > photophosphorylation > photosystem II > assembly > assembly factor (LPA1) (1); Photosynthesis > photophosphorylation > photosystem II > assembly > assembly factor (Psb29) (2); Photosynthesis > photophosphorylation > photosystem II > assembly > assembly factor (Psb32) (3); Photosynthesis > photophosphorylation > photosystem II > assembly > stabilizing factor (Psb33) (1); Photosynthesis > photophosphorylation > photosystem II > assembly > assembly factor (PAM68) (3); Photosynthesis > photophosphorylation > photosystem II > assembly > assembly factor (RBD1) (1); Photosynthesis > photophosphorylation > photosystem II > assembly > chaperone-like assembly factor (SCO2/CYO1) (1); Photosynthesis > photophosphorylation > photosystem II > assembly > assembly factor (TerC) (2); Photosynthesis > photophosphorylation > photosystem II > assembly > assembly factor (LTO1) (1); Photosynthesis > photophosphorylation > photosystem II > assembly > psbA-translation activator (HCF173) (1); Photosynthesis > photophosphorylation > photosystem II > assembly > psbJ/psbN-translation activator (LPE1) (1); Photosynthesis > photophosphorylation > photosystem II > assembly > thioredoxin (TRX-M) (6); Photosynthesis > photophosphorylation > photosystem II > assembly > LHCII-stabilizing factor  (SEP3) (2); Photosynthesis > photophosphorylation > photosystem II > assembly > membrane fusion protein (VIPP) (2); Photosynthesis > photophosphorylation > photosystem II > assembly > thylakoid biogenesis factor (CPSFL1) (1); Photosynthesis > photophosphorylation > photosystem II > assembly > protein-folding catalyst (FKBP20-2) (1); Photosynthesis > photophosphorylation > photosystem II > assembly > assembly factor (LPA3) (1); Photosynthesis > photophosphorylation > photosystem II > assembly > assembly factor (HCF106) (1); Photosynthesis > photophosphorylation > photosystem II > assembly > assembly factor (HCF136) (1); Photosynthesis > photophosphorylation > photosystem II > assembly > assembly factor (HCF243) (5); Photosynthesis > photophosphorylation > photosystem II > assembly > HCF244-OHP assembly factor complex (5); Photosynthesis > photophosphorylation > photosystem II > assembly > regulatory protein (Psb27) (2); Photosynthesis > photophosphorylation > photosystem II > assembly > regulatory protein (Psb28) (2)
